D-tagatose 6-phosphate degradation in Calorimonas adulescens

Class: Carbohydrate metabolism. Proteins placed by automatic annotation (unreviewed entries).

Sub-pathway: D-glyceraldehyde 3-phosphate and glycerone phosphate from D-tagatose 6-phosphate
Step 1 of 2: tagatose-6-phosphate kinase (EC 2.7.1.144). Genes: pfkB (FWJ32_12335, A0A5D8Q8M4), rbsK (FWJ32_12860, A0A5D8Q929), pfkB (FWJ32_03310, A0A5D8QE55)
  D-tagatofuranose 6-phosphate + ATP = D-tagatofuranose 1,6-bisphosphate + ADP + H(+) [RHEA:12420]
